One subsystem of EMBL GEMs Moraxella caprae DSM 19149, a genome-scale metabolic model of Moraxella caprae DSM 19149: 19 reactions and 40 genes.
The model file names no subsystems; reactions are grouped by the subsystem or pathway that their identifiers have in BiGG, VMH, KEGG or MetaCyc, so a group may be only a fragment of its pathway.

1. ATP synthase (four protons for one ATP) (periplasm), EC 3.6.3.14
   ADP [cytosol] + Phosphate [cytosol] + 4 H+ [periplasm] -> ATP [cytosol] + 3 H+ [cytosol] + H2O [cytosol]
   Genes: WP_003658962.1 and WP_029102939.1 and WP_029102940.1 and WP_029102941.1 and WP_029102942.1 and WP_029102943.1 and WP_029102945.1 and WP_029102946.1

2. Cytochrome oxidase bd (ubiquinol-8: 2 protons)
   2 H+ [cytosol] + 0.5 O2 [cytosol] + Ubiquinol-8 [cytosol] -> H2O [cytosol] + Ubiquinone-8 [cytosol] + 2 H+ [extracellular space]
   Genes: WP_029104039.1 and WP_029104040.1

3. Cytochrome oxidase bd (ubiquinol-8: 2 protons) (periplasm)
   2 H+ [cytosol] + 0.5 O2 [cytosol] + Ubiquinol-8 [cytosol] -> H2O [cytosol] + Ubiquinone-8 [cytosol] + 2 H+ [periplasm]
   Genes: WP_029104039.1 and WP_029104040.1

4. L-Lactate dehydrogenase (ubiquinone), EC 1.1.2.3
   L-Lactate + Ubiquinone-8 -> Pyruvate + Ubiquinol-8  (cytosol)
   Genes: WP_029102711.1

5. NADH dehydrogenase (ubiquinone-8 & 3 protons), EC 1.6.5.3
   4 H+ [cytosol] + NADH [cytosol] + Ubiquinone-8 [cytosol] -> NAD+ [cytosol] + Ubiquinol-8 [cytosol] + 3 H+ [extracellular space]
   Genes: WP_029102044.1 and WP_029102045.1 and WP_029102046.1 and WP_029102047.1 and WP_029102048.1 and WP_029102049.1 and WP_029102050.1 and WP_029102051.1 and WP_029102052.1 and WP_029102055.1 and WP_029102058.1 and WP_029102060.1 and WP_051225759.1

6. NADH dehydrogenase (ubiquinone-8 & 3 protons) (periplasm), EC 1.6.5.3
   4 H+ [cytosol] + NADH [cytosol] + Ubiquinone-8 [cytosol] -> NAD+ [cytosol] + Ubiquinol-8 [cytosol] + 3 H+ [periplasm]
   Genes: WP_029102044.1 and WP_029102045.1 and WP_029102046.1 and WP_029102047.1 and WP_029102048.1 and WP_029102049.1 and WP_029102050.1 and WP_029102051.1 and WP_029102052.1 and WP_029102055.1 and WP_029102058.1 and WP_029102060.1 and WP_051225759.1

7. NADH dehydrogenase (demethylmenaquinone-8 & 3 protons) (periplasm), EC 1.6.5.3
   2-Demethylmenaquinone 8 [cytosol] + 4 H+ [cytosol] + NADH [cytosol] -> 2-Demethylmenaquinol 8 [cytosol] + NAD+ [cytosol] + 3 H+ [periplasm]
   Genes: WP_029102044.1 and WP_029102045.1 and WP_029102046.1 and WP_029102047.1 and WP_029102048.1 and WP_029102049.1 and WP_029102050.1 and WP_029102051.1 and WP_029102052.1 and WP_029102055.1 and WP_029102058.1 and WP_029102060.1 and WP_051225759.1

8. NADH dehydrogenase (demethylmenaquinone-8 & 2.8 protons), EC 1.6.5.3
   2-Demethylmenaquinone 8 [cytosol] + 3.8 H+ [cytosol] + NADH [cytosol] -> 2-Demethylmenaquinol 8 [cytosol] + NAD+ [cytosol] + 2.8 H+ [extracellular space]
   Genes: WP_029102044.1 and WP_029102045.1 and WP_029102046.1 and WP_029102047.1 and WP_029102048.1 and WP_029102049.1 and WP_029102050.1 and WP_029102051.1 and WP_029102052.1 and WP_029102055.1 and WP_029102058.1 and WP_029102060.1 and WP_051225759.1

9. NAD transhydrogenase, EC 1.6.1.3
   NAD+ + NADPH -> NADH + NADP+  (cytosol)
   Genes: WP_029103099.1 or WP_036387235.1

10. Succinate dehyrdogenase
   FADH2 + Ubiquinone-8 -> FAD + Ubiquinol-8  (cytosol)
   Genes: WP_029103417.1 and WP_029103419.1 and WP_029103420.1 and WP_036388050.1

11. Succinate dehydrogenase (irreversible)
   Ubiquinone-8 + Succinate -> Fumarate + Ubiquinol-8  (cytosol)
   Genes: WP_029103417.1 and WP_029103419.1 and WP_029103420.1 and WP_036388050.1

12. Thioredoxin reductase (NADPH), EC 1.8.1.9
   H+ + NADPH + Oxidized thioredoxin -> NADP+ + Reduced thioredoxin  (cytosol)
   Genes: WP_029102295.1 or WP_029103929.1 or (WP_029102295.1 and WP_029102668.1)

13. CYO1b
   0.5 O2 + 2 Ferrocytochrome c C42H53FeN8O6S2 -> H2O + 2 Ferricytochrome c  (cytosol)
   Genes: WP_029103453.1 and WP_029103454.1 and WP_029103455.1 and WP_029103456.1

14. CYO1 KT
   2 H+ [cytosol] + Ubiquinol-8 [cytosol] + 2 Ferricytochrome c [cytosol] -> Ubiquinone-8 [cytosol] + 2 H+ [periplasm] + 2 Ferrocytochrome c C42H53FeN8O6S2 [cytosol]
   Genes: WP_029102507.1 and WP_029102509.1 and WP_036387365.1

15. Cytochrome oxidase bd (menaquinol-8: 2 protons) (periplasm)
   2 H+ [cytosol] + Menaquinol 8 [cytosol] + 0.5 O2 [cytosol] -> H2O [cytosol] + Menaquinone 8 [cytosol] + 2 H+ [periplasm]
   Genes: WP_029104039.1 and WP_029104040.1

16. L-Lactate dehydrogenase (menaquinone), EC 1.1.2.3
   L-Lactate + Menaquinone 8 -> Menaquinol 8 + Pyruvate  (cytosol)
   Genes: WP_029102711.1

17. Nitrate reductase (Menaquinol-8) (periplasm)
   2 H+ [cytosol] + Menaquinol 8 [cytosol] + Nitrate [cytosol] -> H2O [cytosol] + Menaquinone 8 [cytosol] + Nitrite [cytosol] + 2 H+ [periplasm]

18. NADH dehydrogenase (menaquinone-8 & 3 protons) (periplasm), EC 1.6.5.3
   4 H+ [cytosol] + Menaquinone 8 [cytosol] + NADH [cytosol] -> Menaquinol 8 [cytosol] + NAD+ [cytosol] + 3 H+ [periplasm]
   Genes: WP_029102044.1 and WP_029102045.1 and WP_029102046.1 and WP_029102047.1 and WP_029102048.1 and WP_029102049.1 and WP_029102050.1 and WP_029102051.1 and WP_029102052.1 and WP_029102055.1 and WP_029102058.1 and WP_029102060.1 and WP_051225759.1

19. NADH dehydrogenase (menaquinone-8 & 2 protons), EC 1.6.5.3
   3 H+ [cytosol] + Menaquinone 8 [cytosol] + NADH [cytosol] -> Menaquinol 8 [cytosol] + NAD+ [cytosol] + 2 H+ [extracellular space]
   Genes: WP_029102044.1 and WP_029102045.1 and WP_029102046.1 and WP_029102047.1 and WP_029102048.1 and WP_029102049.1 and WP_029102050.1 and WP_029102051.1 and WP_029102052.1 and WP_029102055.1 and WP_029102058.1 and WP_029102060.1 and WP_051225759.1

Genes: WP_003658962.1, WP_029102939.1, WP_029102940.1, WP_029102941.1, WP_029102942.1, WP_029102943.1, WP_029102945.1, WP_029102946.1, WP_029103453.1, WP_029103454.1, WP_029103455.1, WP_029103456.1, WP_029102507.1, WP_029102509.1, WP_036387365.1, WP_029104039.1, WP_029104040.1, WP_029102711.1, WP_029102044.1, WP_029102045.1, WP_029102046.1, WP_029102047.1, WP_029102048.1, WP_029102049.1, WP_029102050.1, WP_029102051.1, WP_029102052.1, WP_029102055.1, WP_029102058.1, WP_029102060.1, WP_051225759.1, WP_029103099.1, WP_036387235.1, WP_029103417.1, WP_029103419.1, WP_029103420.1, WP_036388050.1, WP_029102295.1, WP_029103929.1, WP_029102668.1

Subsystem: Oxidative Phosphorylation